Aromatic Compound degradation in Shewanella mangrovi YQH10
Subsystem of EMBL GEMs Shewanella mangrovi YQH10, a genome-scale metabolic model of Shewanella mangrovi YQH10. It holds 6 reactions and 2 genes.
The model file names no subsystems; reactions are grouped by the subsystem or pathway that their identifiers have in BiGG, VMH, KEGG or MetaCyc, so a group may be only a fragment of its pathway.

1. 4-hydroxybenzoate--coenzyme A ligase, EC 6.2.1.27
   4-Hydroxybenzoate + ATP + CoA => AMP + Diphosphate + 4 hydroxybenoyl CoA  (cytosol)

2. Succinyl:4-hydroxybenzoate CoA transferase
   4-Hydroxybenzoate + Succinyl-CoA <=> Succinate + 4 hydroxybenoyl CoA  (cytosol)
   Genes: WP_037439669.1

3. Succinyl:benzoate CoA transferase
   4 H+ + Succinyl-CoA + Benzoate <=> Succinate + Benzoyl-CoA  (cytosol)
   Genes: WP_037439669.1

4. Benzyl alcohol dehydrogenase, EC 1.1.1.90
   NAD+ + Benzyl alcohol <=> H+ + NADH + Benzaldehyde  (cytosol)
   Genes: WP_037441768.1

5. Benzaldehyde dehydrogenase, EC 1.2.1.29
   H2O + NAD+ + Benzaldehyde => 2 H+ + NADH + Benzoate  (cytosol)

6. Benzoate CoA ligase, EC 6.2.1.25
   ATP + CoA + 4 H+ + Benzoate => AMP + Diphosphate + Benzoyl-CoA  (cytosol)